A KEGG organism pathway
Organism: Varanus komodoensis (Komodo dragon) (Eukaryotes > Animals > Reptiles > Squamata)
The steps and any description are KEGG's general ones. This genome's genes are matched to them by orthology.

## Reaction sequence 1
1. L-Leucine <=> 4-Methyl-2-oxopentanoate. L-Leucine + 2-Oxoglutarate <=> 4-Methyl-2-oxopentanoate + L-Glutamate (R01090, EC 2.6.1.42). Catalysed by branched-chain amino acid aminotransferase: BCAT2 (123032193), BCAT1 (123034668).
2. 4-Methyl-2-oxopentanoate + Enzyme N6-(lipoyl)lysine => [Dihydrolipoyllysine-residue (2-methylpropanoyl)transferase] S-(3-methylbutanoyl)dihydrolipoyllysine. 4-Methyl-2-oxopentanoate + Thiamin diphosphate <=> 3-Methyl-1-hydroxybutyl-ThPP + CO2 (R07601, EC 1.2.4.4). Catalysed by 2-oxoisovalerate dehydrogenase E1 component subunit alpha: BCKDHA (123025767); 2-oxoisovalerate dehydrogenase E1 component subunit beta: BCKDHB (123019105). Then: 3-Methyl-1-hydroxybutyl-ThPP + Enzyme N6-(lipoyl)lysine <=> [Dihydrolipoyllysine-residue (2-methylpropanoyl)transferase] S-(3-methylbutanoyl)dihydrolipoyllysine + Thiamin diphosphate (R07602, EC 1.2.4.4). Catalysed by 2-oxoisovalerate dehydrogenase E1 component subunit alpha: BCKDHA; 2-oxoisovalerate dehydrogenase E1 component subunit beta: BCKDHB.
3. [Dihydrolipoyllysine-residue (2-methylpropanoyl)transferase] S-(3-methylbutanoyl)dihydrolipoyllysine => 3-Methylbutanoyl-CoA + Enzyme N6-(dihydrolipoyl)lysine. 3-Methylbutanoyl-CoA + Enzyme N6-(dihydrolipoyl)lysine <=> CoA + [Dihydrolipoyllysine-residue (2-methylpropanoyl)transferase] S-(3-methylbutanoyl)dihydrolipoyllysine (R04097, EC 2.3.1.168). Catalysed by 2-oxoisovalerate dehydrogenase E2 component (dihydrolipoyl transacylase): DBT (123024596).
4. Enzyme N6-(dihydrolipoyl)lysine => Enzyme N6-(lipoyl)lysine. Enzyme N6-(dihydrolipoyl)lysine + NAD+ <=> Enzyme N6-(lipoyl)lysine + NADH + H+ (R07618, EC 1.8.1.4). Catalysed by dihydrolipoyl dehydrogenase: DLD (123019999).
5. From the product of step 3: 3-Methylbutanoyl-CoA => 3-Methylcrotonyl-CoA. 3-Methylbutanoyl-CoA + FAD <=> 3-Methylcrotonyl-CoA + FADH2 (R04095, EC 1.3.8.4, 1.3.8.7). Catalysed by acyl-CoA dehydrogenase: ACADM (123028806); isovaleryl-CoA dehydrogenase: IVD (123026673).
6. 3-Methylcrotonyl-CoA => 3-Methylglutaconyl-CoA. ATP + 3-Methylcrotonyl-CoA + HCO3- <=> ADP + Orthophosphate + 3-Methylglutaconyl-CoA (R04138, EC 6.4.1.4). Catalysed by 3-methylcrotonyl-CoA carboxylase alpha subunit: MCCC1 (123025592); 3-methylcrotonyl-CoA carboxylase beta subunit: 123028578, MCCC2 (123031523).
7. 3-Methylglutaconyl-CoA <=> (S)-3-Hydroxy-3-methylglutaryl-CoA. (S)-3-Hydroxy-3-methylglutaryl-CoA <=> 3-Methylglutaconyl-CoA + H2O (R02085, EC 4.2.1.18). Catalysed by methylglutaconyl-CoA hydratase: AUH (123031633).
8. (S)-3-Hydroxy-3-methylglutaryl-CoA => Acetoacetate. (S)-3-Hydroxy-3-methylglutaryl-CoA <=> Acetyl-CoA + Acetoacetate (R01360, EC 4.1.3.4). Catalysed by hydroxymethylglutaryl-CoA lyase: HMGCLL1 (123019334), HMGCL (123020887).

## Reaction sequence 2
1. Propanoyl-CoA => (S)-Methylmalonyl-CoA. ATP + Propanoyl-CoA + HCO3- <=> ADP + Orthophosphate + (S)-Methylmalonyl-CoA (R01859, EC 6.4.1.3). Catalysed by propionyl-CoA carboxylase alpha subunit: PCCA (123023150); propionyl-CoA carboxylase beta subunit: PCCB (123025774).
2. (S)-Methylmalonyl-CoA <=> (R)-Methylmalonyl-CoA. (R)-Methylmalonyl-CoA <=> (S)-Methylmalonyl-CoA (R02765, EC 5.1.99.1). Catalysed by methylmalonyl-CoA/ethylmalonyl-CoA epimerase: MCEE (123027801).
3. (R)-Methylmalonyl-CoA <=> Succinyl-CoA (R00833, EC 5.4.99.2). Catalysed by methylmalonyl-CoA mutase: MMUT (123017719).

## Further reactions
  3-Methyl-2-oxobutanoic acid + Thiamin diphosphate => 2-Methyl-1-hydroxypropyl-ThPP. 3-Methyl-2-oxobutanoic acid + Thiamin diphosphate <=> 2-Methyl-1-hydroxypropyl-ThPP + CO2 (R07599, EC 1.2.4.4). Catalysed by 2-oxoisovalerate dehydrogenase E1 component subunit alpha: BCKDHA; 2-oxoisovalerate dehydrogenase E1 component subunit beta: BCKDHB.
  2-Methyl-1-hydroxypropyl-ThPP + Enzyme N6-(lipoyl)lysine <=> [Dihydrolipoyllysine-residue (2-methylpropanoyl)transferase] S-(2-methylpropanoyl)dihydrolipoyllysine + Thiamin diphosphate (R07600, EC 1.2.4.4). Catalysed by 2-oxoisovalerate dehydrogenase E1 component subunit alpha: BCKDHA; 2-oxoisovalerate dehydrogenase E1 component subunit beta: BCKDHB.
  (S)-3-Methyl-2-oxopentanoic acid + Thiamin diphosphate => 2-Methyl-1-hydroxybutyl-ThPP. (S)-3-Methyl-2-oxopentanoic acid + Thiamin diphosphate <=> 2-Methyl-1-hydroxybutyl-ThPP + CO2 (R07603, EC 1.2.4.4). Catalysed by 2-oxoisovalerate dehydrogenase E1 component subunit alpha: BCKDHA; 2-oxoisovalerate dehydrogenase E1 component subunit beta: BCKDHB.
  Enzyme N6-(lipoyl)lysine + 2-Methyl-1-hydroxybutyl-ThPP => [Dihydrolipoyllysine-residue (2-methylpropanoyl)transferase] S-(2-methylbutanoyl)dihydrolipoyllysine + Thiamin diphosphate. 2-Methyl-1-hydroxybutyl-ThPP + Enzyme N6-(lipoyl)lysine <=> [Dihydrolipoyllysine-residue (2-methylpropanoyl)transferase] S-(2-methylbutanoyl)dihydrolipoyllysine + Thiamin diphosphate (R07604, EC 1.2.4.4). Catalysed by 2-oxoisovalerate dehydrogenase E1 component subunit alpha: BCKDHA; 2-oxoisovalerate dehydrogenase E1 component subunit beta: BCKDHB.
  [Dihydrolipoyllysine-residue (2-methylpropanoyl)transferase] S-(2-methylbutanoyl)dihydrolipoyllysine => (S)-2-Methylbutanoyl-CoA + Enzyme N6-(dihydrolipoyl)lysine. (S)-2-Methylbutanoyl-CoA + Enzyme N6-(dihydrolipoyl)lysine <=> CoA + [Dihydrolipoyllysine-residue (2-methylpropanoyl)transferase] S-(2-methylbutanoyl)dihydrolipoyllysine (R03174, EC 2.3.1.168). Catalysed by 2-oxoisovalerate dehydrogenase E2 component (dihydrolipoyl transacylase): DBT.
  (S)-2-Methylbutanoyl-CoA => 2-Methylbut-2-enoyl-CoA. (S)-2-Methylbutanoyl-CoA + Acceptor <=> 2-Methylbut-2-enoyl-CoA + Reduced acceptor (R03172, EC 1.3.8.1, 1.3.8.5, 1.3.8.7). Catalysed by butyryl-CoA dehydrogenase: ACADS (123030412); acyl-CoA dehydrogenase: ACADM; short-chain 2-methylacyl-CoA dehydrogenase: ACADSB (123031110).
  2-Methylbut-2-enoyl-CoA => (2S,3S)-3-Hydroxy-2-methylbutanoyl-CoA. (2S,3S)-3-Hydroxy-2-methylbutanoyl-CoA <=> 2-Methylbut-2-enoyl-CoA + H2O (R04204, EC 4.2.1.17). Catalysed by enoyl-CoA hydratase: ECHS1 (123035903); enoyl-CoA hydratase / 3-hydroxyacyl-CoA dehydrogenase / 3,2-trans-enoyl-CoA isomerase: EHHADH (123025753); enoyl-CoA hydratase / long-chain 3-hydroxyacyl-CoA dehydrogenase: HADHA (123018734).
  (2S,3S)-3-Hydroxy-2-methylbutanoyl-CoA <=> 2-Methylacetoacetyl-CoA. (2S,3S)-3-Hydroxy-2-methylbutanoyl-CoA + NAD+ <=> 2-Methylacetoacetyl-CoA + NADH + H+ (R04203, EC 1.1.1.178, 1.1.1.35). Catalysed by 3-hydroxyacyl-CoA dehydrogenase: HADH (123023108); enoyl-CoA hydratase / 3-hydroxyacyl-CoA dehydrogenase / 3,2-trans-enoyl-CoA isomerase: EHHADH; 3-hydroxyacyl-CoA dehydrogenase / 3-hydroxy-2-methylbutyryl-CoA dehydrogenase: HSD17B10 (123030114).
  2-Methylacetoacetyl-CoA => Propanoyl-CoA + Acetyl-CoA. Propanoyl-CoA + Acetyl-CoA <=> CoA + 2-Methylacetoacetyl-CoA (R00927, EC 2.3.1.16). Catalysed by acetyl-CoA acyltransferase 2: ACAA2 (123023993); acetyl-CoA acyltransferase: HADHB (123018761); acetyl-CoA acyltransferase 1: ACAA1 (123020994).
  Acetyl-CoA <=> Acetoacetyl-CoA. 2 Acetyl-CoA <=> CoA + Acetoacetyl-CoA (R00238, EC 2.3.1.16, 2.3.1.9). Catalysed by acetyl-CoA C-acetyltransferase: ACAT2 (123019152), ACAT1 (123029006); acetyl-CoA acyltransferase 2: ACAA2; acetyl-CoA acyltransferase: HADHB; acetyl-CoA acyltransferase 1: ACAA1.
  Acetyl-CoA + Acetoacetyl-CoA => (S)-3-Hydroxy-3-methylglutaryl-CoA. (S)-3-Hydroxy-3-methylglutaryl-CoA + CoA <=> Acetyl-CoA + H2O + Acetoacetyl-CoA (R01978, EC 2.3.3.10). Catalysed by hydroxymethylglutaryl-CoA synthase: HMGCS2 (123027984), HMGCS1 (123031354).
  [Dihydrolipoyllysine-residue (2-methylpropanoyl)transferase] S-(2-methylpropanoyl)dihydrolipoyllysine => 2-Methylpropanoyl-CoA + Enzyme N6-(dihydrolipoyl)lysine. 2-Methylpropanoyl-CoA + Enzyme N6-(dihydrolipoyl)lysine <=> CoA + [Dihydrolipoyllysine-residue (2-methylpropanoyl)transferase] S-(2-methylpropanoyl)dihydrolipoyllysine (R02662, EC 2.3.1.168). Catalysed by 2-oxoisovalerate dehydrogenase E2 component (dihydrolipoyl transacylase): DBT.
  2-Methylpropanoyl-CoA => 2-Methylprop-2-enoyl-CoA. 2-Methylpropanoyl-CoA + Acceptor <=> 2-Methylprop-2-enoyl-CoA + Reduced acceptor (R02661, EC 1.3.8.1, 1.3.8.5, 1.3.8.7, 1.3.99.-). Catalysed by butyryl-CoA dehydrogenase: ACADS; acyl-CoA dehydrogenase: ACADM; short-chain 2-methylacyl-CoA dehydrogenase: ACADSB; isobutyryl-CoA dehydrogenase: ACAD8 (123028128).
  2-Methylprop-2-enoyl-CoA => (S)-3-Hydroxyisobutyryl-CoA. 2-Methylprop-2-enoyl-CoA + H2O <=> (S)-3-Hydroxyisobutyryl-CoA (R04224, EC 4.2.1.17). Catalysed by enoyl-CoA hydratase: ECHS1; enoyl-CoA hydratase / 3-hydroxyacyl-CoA dehydrogenase / 3,2-trans-enoyl-CoA isomerase: EHHADH; enoyl-CoA hydratase / long-chain 3-hydroxyacyl-CoA dehydrogenase: HADHA.
  (S)-3-Hydroxyisobutyryl-CoA => (S)-3-Hydroxyisobutyrate. (S)-3-Hydroxyisobutyryl-CoA + H2O <=> CoA + (S)-3-Hydroxyisobutyrate (R05064, EC 3.1.2.4). Catalysed by 3-hydroxyisobutyryl-CoA hydrolase: HIBCH (123021833).
  (S)-3-Hydroxyisobutyrate <=> (S)-Methylmalonate semialdehyde. (S)-3-Hydroxyisobutyrate + NAD+ <=> (S)-Methylmalonate semialdehyde + NADH + H+ (R05066, EC 1.1.1.31). Catalysed by 3-hydroxyisobutyrate dehydrogenase: HIBADH (123033853).
  (S)-Methylmalonate semialdehyde => Methylmalonate. (S)-Methylmalonate semialdehyde + NAD+ + H2O <=> Methylmalonate + NADH + H+ (R03869, EC 1.2.1.3). Catalysed by aldehyde dehydrogenase (NAD+): ALDH3A2 (123023326), ALDH2 (123028757), ALDH16A1 (123032129); aldehyde dehydrogenase family 9 member A1: ALDH9A1 (123028003); aldehyde dehydrogenase family 7 member A1: ALDH7A1 (123031275).
  Methylmalonate => (R)-Methylmalonyl-CoA. Methylmalonate + CoA + ATP <=> (R)-Methylmalonyl-CoA + AMP + Diphosphate (R03383, EC 6.2.1.-). Catalysed by malonyl-CoA/methylmalonyl-CoA synthetase: ACSF3 (123022232).
  (S)-Methylmalonate semialdehyde => Methylmalonate. Methylmalonate + Hydrogen peroxide <=> (S)-Methylmalonate semialdehyde + Oxygen + H2O (R03871, EC 1.2.3.1). Catalysed by aldehyde oxidase: AOX1 (123024314), 123024423.
  3-Methylcrotonyl-CoA <=> 3-Hydroxyisovaleryl-CoA. 3-Hydroxyisovaleryl-CoA <=> 3-Methylcrotonyl-CoA + H2O (R04137, EC 4.2.1.17). Catalysed by enoyl-CoA hydratase: ECHS1; enoyl-CoA hydratase / 3-hydroxyacyl-CoA dehydrogenase / 3,2-trans-enoyl-CoA isomerase: EHHADH; enoyl-CoA hydratase / long-chain 3-hydroxyacyl-CoA dehydrogenase: HADHA.
  Acetoacetate <=> Acetoacetyl-CoA. Succinyl-CoA + Acetoacetate <=> Succinate + Acetoacetyl-CoA (R00410, EC 2.8.3.5). Catalysed by 3-oxoacid CoA-transferase: OXCT1 (123031190).
  Acetoacetate => Acetoacetyl-CoA. ATP + Acetoacetate + CoA <=> AMP + Diphosphate + Acetoacetyl-CoA (R01357, EC 6.2.1.16). Catalysed by acetoacetyl-CoA synthetase: AACS (123028698).
  L-Valine <=> 3-Methyl-2-oxobutanoic acid. L-Valine + 2-Oxoglutarate <=> 3-Methyl-2-oxobutanoic acid + L-Glutamate (R01214, EC 2.6.1.42). Catalysed by branched-chain amino acid aminotransferase: BCAT2, BCAT1.
  (R)-3-Amino-2-methylpropanoate <=> 2-Methyl-3-oxopropanoate. (R)-3-Amino-2-methylpropanoate + Pyruvate <=> 2-Methyl-3-oxopropanoate + L-Alanine (R02050, EC 2.6.1.40). Catalysed by alanine-glyoxylate transaminase / (R)-3-amino-2-methylpropionate-pyruvate transaminase: AGXT2 (123024135).
  2-Methyl-3-oxopropanoate => Propanoyl-CoA. 2-Methyl-3-oxopropanoate + CoA + NAD+ <=> Propanoyl-CoA + CO2 + NADH + H+ (R00922, EC 1.2.1.27). Catalysed by malonate-semialdehyde dehydrogenase (acetylating) / methylmalonate-semialdehyde dehydrogenase: ALDH6A1 (123026855).
  L-Isoleucine => (S)-3-Methyl-2-oxopentanoic acid. L-Isoleucine + H2O + Oxygen <=> (S)-3-Methyl-2-oxopentanoic acid + Ammonia + Hydrogen peroxide (R02197, EC 1.4.3.2). Catalysed by L-amino-acid oxidase: 123034405, 123034410, 123034411, 123034607.
  L-Isoleucine <=> (S)-3-Methyl-2-oxopentanoic acid. L-Isoleucine + 2-Oxoglutarate <=> (S)-3-Methyl-2-oxopentanoic acid + L-Glutamate (R02199, EC 2.6.1.42). Catalysed by branched-chain amino acid aminotransferase: BCAT2, BCAT1.
  L-3-Aminoisobutanoate <=> (S)-Methylmalonate semialdehyde. L-3-Aminoisobutanoate + 2-Oxoglutarate <=> (S)-Methylmalonate semialdehyde + L-Glutamate (R04188, EC 2.6.1.22). Catalysed by 4-aminobutyrate aminotransferase / (S)-3-amino-2-methylpropionate transaminase: 123017667, ABAT (123034855).

The pathway described above: Valine, leucine and isoleucine degradation - Varanus komodoensis (Komodo dragon)
KEGG pathway vko00280
Class: Metabolism > Amino acid metabolism

## Modules complete in this genome
  Leucine degradation, leucine => acetoacetate + acetyl-CoA (M00036)
  Propanoyl-CoA metabolism, propanoyl-CoA => succinyl-CoA (M00741)
